development > unspecified;signalling > G-proteins;minor CHO metabolism > others;RNA
Chlamydomonas reinhardtii, MapMan bin assignment (MapMan 3, JGI v5.5)

Parent bin: development > unspecified;signalling > G-proteins;minor CHO metabolism
Child terms with annotated genes: development > unspecified;signalling > G-proteins;minor CHO metabolism > others;RNA > processing (1)

development > unspecified;signalling > G-proteins;minor CHO metabolism > others;RNA > processing (1):
CHLRE_12g512750v5
